Organism: Mus musculus (translated from human by orthology)
Modification: phosphorylation
Evidence: text mining, prediction, high-throughput screens or automatic expansion of pathway diagrams; not curated as such by hand; the effect may be indirect

Proteins and sites reported downstream:
- Ctnnb1: Ser552 [REACH; PMID 31385398]
- H2ax: Tyr143 [Reactome]

Upstream protein: Eya4